L-arabinan degradation in Natronoflexus pectinivorans

Class: Glycan metabolism. Proteins placed by automatic annotation (unreviewed entries).

Other members. Genes: EV194_107110 (A0A4R2GH66)
